Pathway: Pyruvate metabolism - Bacteroides parvus
KEGG pathway bhum00620
Organism: Bacteroides parvus (Prokaryotes > Bacteria > Bacteroidota > Bacteroides)
Derived from the reference map by orthology, which does not show that the pathway is active here.
Class: Metabolism > Carbohydrate metabolism

Pyruvate oxidation, pyruvate => acetyl-CoA (module M00307, complete in this genome)
(1) Pyruvate + Thiamin diphosphate => 2-(alpha-Hydroxyethyl)thiamine diphosphate. Reaction R00014. No gene is listed for this step.
(2) 2-(alpha-Hydroxyethyl)thiamine diphosphate + Enzyme N6-(lipoyl)lysine => [Dihydrolipoyllysine-residue acetyltransferase] S-acetyldihydrolipoyllysine + Thiamin diphosphate. Reaction R03270. No gene is listed for this step.
(3) [Dihydrolipoyllysine-residue acetyltransferase] S-acetyldihydrolipoyllysine <=> Acetyl-CoA + Enzyme N6-(dihydrolipoyl)lysine. Reaction R02569. No gene is listed for this step.
Alternative to steps 1-3: Pyruvate => Acetyl-CoA. Pyruvate + CoA + NAD+ <=> Acetyl-CoA + CO2 + NADH + H+ (R00209, EC 1.2.1.104). Catalysed by dihydrolipoyl dehydrogenase: lpdA (JXR92_004015). Alternatively: 2 Reduced ferredoxin + Acetyl-CoA + CO2 + 2 H+ <=> 2 Oxidized ferredoxin + Pyruvate + CoA (R01196, EC 1.2.7.1, 1.2.7.11). Catalysed by 2-oxoglutarate/2-oxoacid ferredoxin oxidoreductase subunit alpha: JXR92_003090, JXR92_010120; 2-oxoglutarate/2-oxoacid ferredoxin oxidoreductase subunit beta: JXR92_003095, JXR92_010110; pyruvate-ferredoxin/flavodoxin oxidoreductase: nifJ (JXR92_008675). Alternatively: Pyruvate + CoA + Oxidized flavodoxin <=> Acetyl-CoA + CO2 + Reduced flavodoxin (R10866, EC 1.2.8.1). Catalysed by pyruvate-ferredoxin/flavodoxin oxidoreductase: nifJ.
(4) Enzyme N6-(dihydrolipoyl)lysine <=> Enzyme N6-(lipoyl)lysine. Enzyme N6-(dihydrolipoyl)lysine + NAD+ <=> Enzyme N6-(lipoyl)lysine + NADH + H+ (R07618, EC 1.8.1.4). Catalysed by dihydrolipoyl dehydrogenase: lpdA.

Phosphate acetyltransferase-acetate kinase pathway, acetyl-CoA => acetate (module M00579, complete in this genome)
(1) Acetyl-CoA <=> Acetyl phosphate. Acetyl-CoA + Orthophosphate <=> CoA + Acetyl phosphate (R00230, EC 2.3.1.8). Catalysed by phosphate acetyltransferase: pta (JXR92_002035).
(2) Acetyl phosphate <=> Acetate. ATP + Acetate <=> ADP + Acetyl phosphate (R00315, EC 2.7.2.1). Catalysed by acetate kinase: JXR92_002030.

CAM (Crassulacean acid metabolism), light (module M00169, complete in this genome)
(1) (S)-Malate <=> Pyruvate + CO2. (S)-Malate + NADP+ <=> Pyruvate + CO2 + NADPH + H+ (R00216, EC 1.1.1.40). Catalysed by malate dehydrogenase (oxaloacetate-decarboxylating)(NADP+): JXR92_016700.
(2) Pyruvate <=> Phosphoenolpyruvate. ATP + Pyruvate + Orthophosphate <=> AMP + Phosphoenolpyruvate + Diphosphate (R00206, EC 2.7.9.1). Catalysed by pyruvate, orthophosphate dikinase: ppdK (JXR92_011235).

Further reactions
Oxaloacetate <=> (S)-Malate. (S)-Malate + NAD+ <=> Oxaloacetate + NADH + H+ (R00342, EC 1.1.1.37). Catalysed by malate dehydrogenase: mdh (JXR92_000805), JXR92_001800.
Phosphoenolpyruvate => Pyruvate. ATP + Pyruvate <=> ADP + Phosphoenolpyruvate (R00200, EC 2.7.1.40). Catalysed by pyruvate kinase: pyk (JXR92_003210).
Acetate <=> Acetyl-CoA. ATP + Acetate + CoA <=> ADP + Acetyl-CoA + Orthophosphate (R00229, EC 6.2.1.13). Catalysed by acetate---CoA ligase (ADP-forming): JXR92_003240.
Acetyl-CoA + Formate <=> Pyruvate. Acetyl-CoA + Formate <=> CoA + Pyruvate (R00212, EC 2.3.1.54). Catalysed by formate C-acetyltransferase: pflB (JXR92_015345).
Acetate <=> Acetyl adenylate. ATP + Acetate <=> Diphosphate + Acetyl adenylate (R00316, EC 6.2.1.1). Catalysed by acetyl-CoA synthetase: JXR92_001855.
Acetyl adenylate <=> Acetyl-CoA. Acetyl adenylate + CoA <=> AMP + Acetyl-CoA (R00236, EC 6.2.1.1). Catalysed by acetyl-CoA synthetase: JXR92_001855.
Pyruvate => Oxaloacetate. ATP + Pyruvate + HCO3- <=> ADP + Orthophosphate + Oxaloacetate (R00344, EC 6.4.1.1). Catalysed by pyruvate carboxylase subunit B: JXR92_008810, JXR92_011105.
Acetyl-CoA => Malonyl-CoA. ATP + Acetyl-CoA + HCO3- <=> ADP + Orthophosphate + Malonyl-CoA (R00742, EC 6.4.1.2). Catalysed by acetyl-CoA carboxylase, biotin carboxylase subunit: accC (JXR92_012235).
Acetyl-CoA => alpha-Isopropylmalate. alpha-Isopropylmalate + CoA <=> Acetyl-CoA + 3-Methyl-2-oxobutanoic acid + H2O (R01213, EC 2.3.3.13). Catalysed by 2-isopropylmalate synthase: JXR92_008460.
(R)-Lactate => Pyruvate. (R)-Lactate + Acceptor <=> Pyruvate + Reduced acceptor (R00297, EC 1.1.99.6). Catalysed by D-lactate dehydrogenase: JXR92_002215.
(R)-Lactate <=> Pyruvate. (R)-Lactate + NAD+ <=> Pyruvate + NADH + H+ (R00704, EC 1.1.1.28). Catalysed by D-lactate dehydrogenase: JXR92_015160.
Oxaloacetate <=> Phosphoenolpyruvate. ATP + Oxaloacetate <=> ADP + Phosphoenolpyruvate + CO2 (R00341, EC 4.1.1.49). Catalysed by phosphoenolpyruvate carboxykinase (ATP): pckA (JXR92_003135).
Phosphoenolpyruvate => Pyruvate. Nucleoside triphosphate + Pyruvate <=> NDP + Phosphoenolpyruvate (R02320, EC 2.7.1.40). Catalysed by pyruvate kinase: pyk.
Oxaloacetate => Pyruvate. Oxaloacetate + 2 Sodium cation <=> Pyruvate + CO2 + 2 Sodium cation (R12212, EC 7.2.4.2). Catalysed by oxaloacetate decarboxylase (Na+ extruding) subunit gamma: JXR92_008805; carboxybiotin decarboxylase: JXR92_003445, JXR92_008815, JXR92_009590.
(S)-Malate <=> Fumarate. (S)-Malate <=> Fumarate + H2O (R01082, EC 4.2.1.2). Catalysed by fumarate hydratase, class I: JXR92_006780.
(R)-S-Lactoylglutathione => (R)-Lactate. (R)-S-Lactoylglutathione + H2O <=> Glutathione + (R)-Lactate (R01736, EC 3.1.2.6). Catalysed by hydroxyacylglutathione hydrolase: JXR92_010860.
(R)-S-Lactoylglutathione <=> Methylglyoxal. (R)-S-Lactoylglutathione <=> Glutathione + Methylglyoxal (R02530, EC 4.4.1.5). Catalysed by lactoylglutathione lyase: JXR92_015180.

Compounds on the reference map, across all species
Pyruvate; Acetyl-CoA; Acetate; Oxaloacetate; Succinate; Formate; Thiamin diphosphate; Phosphoenolpyruvate; Malonyl-CoA; Acetaldehyde; Fumarate; (S)-Malate; (S)-Lactate; Acetyl phosphate; (R)-Lactate; Acetoacetyl-CoA; (S)-Lactaldehyde; Ethanol; Methylglyoxal; (R)-Lactaldehyde; (R)-2-Hydroxybutane-1,2,4-tricarboxylate; (R)-2-Ethylmalate; alpha-Isopropylmalate; Acetylenedicarboxylate; (R)-S-Lactoylglutathione; 2-Hydroxyethylenedicarboxylate; 2-(alpha-Hydroxyethyl)thiamine diphosphate; Acetyl adenylate; 2-Propylmalate; Enzyme N6-(lipoyl)lysine; Enzyme N6-(dihydrolipoyl)lysine; [Dihydrolipoyllysine-residue acetyltransferase] S-acetyldihydrolipoyllysine

Modules complete in this genome
Phosphate acetyltransferase-acetate kinase pathway, acetyl-CoA => acetate (M00579)
Pyruvate oxidation, pyruvate => acetyl-CoA (M00307)
CAM (Crassulacean acid metabolism), light (M00169)

Related pathways
Glycolysis / Gluconeogenesis; Citrate cycle (TCA cycle); Fatty acid biosynthesis; Alanine, aspartate and glutamate metabolism; Glycine, serine and threonine metabolism; Valine, leucine and isoleucine biosynthesis; Lysine biosynthesis; Glyoxylate and dicarboxylate metabolism; Propanoate metabolism; Butanoate metabolism; Nicotinate and nicotinamide metabolism
